A KEGG organism pathway
Organism: Lucilia cuprina (Australian sheep blowfly) (Eukaryotes > Animals > Insects > Diptera)
Projected from a reference pathway through KEGG orthologs, so not all of it need apply to this organism.
Only part of this genome's gene assignments is listed here.

## Genes
* Chrac-14 (111688384): DNA polymerase epsilon subunit 3 [K02326; EC 2.7.7.7]
* pont (111690882): ruvB-like helicase 1 [K04499; EC 5.6.2.4]
* Uch-L5 (111687428): ubiquitin carboxyl-terminal hydrolase isozyme L5 [K05610; EC 3.4.19.12]
* 111675454: actin, indirect flight muscle [K05692]
* 111675670: actin-87E [K05692]
* 111678903: actin-5C [K05692]
* 111686194: actin-5, muscle-specific [K05692]
* 111690227: actin-57B [K05692]
* HDAC1 (111678592): histone deacetylase HDAC1 [K06067; EC 3.5.1.98]
* Nipped-A (111677043): transcription-associated protein 1 [K08874]
* 111675078: transcriptional regulator CRZ1 isoform X1 [K09201]
* Caf1-55 (111680261): histone-binding protein RBBP4 [K10752]
* His2Av (111681339): histone H2A.v [K11251]
* 111686136: histone H2A [K11251]
* 111686630: histone H2A-like [K11251]
* 111686633: histone H2A.1-like [K11251]
* 111689412: histone H2A [K11251]
* Tip60 (111684236): histone acetyltransferase Tip60 isoform X1 [K11304; EC 2.3.1.48]
* Ing3 (111683034): inhibitor of growth protein 3 [K11319]
* Brd8 (111684506): bromodomain-containing protein 8 [K11321]
* E(Pc) (111685819): enhancer of polycomb-like protein [K11322]
* DMAP1 (111689936): DNA methyltransferase 1-associated protein 1 [K11324]
* rept (111683820): ruvB-like helicase 2 [K11338; EC 5.6.2.3]
* MRG15 (111681803): nuA4 complex subunit EAF3 homolog [K11339]
* Gas41 (111681097): YEATS domain-containing protein 4 [K11341]
* MrgBP (111684374): MRG-binding protein [K11343]
* Eaf6 (111677077): chromatin modification-related protein EAF6 [K11344]
* MBD-like (111680448): methyl-CpG-binding domain protein 2 [K11590]
* Mi-2 (111682657): chromodomain-helicase-DNA-binding protein 4 [K11643; EC 5.6.2.-]
* brm (111685032): ATP-dependent helicase brm [K11647; EC 5.6.2.-]
* Snr1 (111680459): SWI\/SNF-related matrix-associated actin-dependent regulator of chromatin subfamily B member 1 [K11648]
* mor (111680185): SWI\/SNF complex subunit SMARCC2 isoform X1 [K11649]
* Bap60 (111688937): brahma-associated protein of 60 kDa [K11650]
* Bap111 (111682358): basic proline-rich protein [K11651]
* Bap55 (111679465): actin-like protein 6B [K11652]
* osa (111683861): trithorax group protein osa isoform X1 [K11653]
* Iswi (111684639): chromatin-remodeling complex ATPase chain Iswi [K11654; EC 5.6.2.-]
* Acf (111690496): bromodomain adjacent to zinc finger domain protein 1A [K11655]
* Chrac-16 (111678044): chromatin accessibility complex protein 1 [K11656]
* 111679655: remodeling and spacing factor 1 [K11657]
* MTA1-like (111681604): metastasis-associated protein MTA [K11660]
* dom (111686900): helicase SRCAP/SWR1 [K11661; EC 5.6.2.-]
* Arp6 (111686291): actin-related protein 6 [K11662]
* 111691212: zinc finger HIT domain-containing protein 1 [K11663]
* YL-1 (111683566): vacuolar protein sorting-associated protein 72 [K11664]
* Ino80 (111681818): chromatin-remodeling ATPase INO80 [K11665; EC 5.6.2.-]
* 111690110: INO80 complex subunit B [K11666]
* 111687305: INO80 complex subunit C [K11667]
* 111676171: INO80 complex subunit E [K11669]
* 111674854: nuclear factor related to kappa-B-binding protein [K11671]
* Arp5 (111677050): actin-related protein 5 [K11672]
* Arp8 (111688832): actin-related protein 8 [K11673]
* Rcd5 (111686772): microspherule protein 1 [K11674]
* Brd7-9 (111677684): bromodomain-containing protein 7 [K11723]
* Nurf-38 (111675220): inorganic pyrophosphatase [K11726; EC 3.6.1.1]
* E(bx) (111686674): nucleosome-remodeling factor subunit BPTF [K11728]
* polybromo (111676506): protein polybromo-1 [K11757]
* Bap170 (111675429): AT-rich interactive domain-containing protein 2 isoform X2 [K11765]
* d4 (111687646): zinc finger protein ubi-d4 [K13196]
* simj (111683459): transcriptional repressor p66 [K23194]
* 111674658: chromatin complexes subunit BAP18 [K23406]
* BCL7-like (111678599): B-cell CLL/lymphoma 7 protein [K25605]
* tou (111679332): bromodomain adjacent to zinc finger domain protein 2B [K26167]
* CDK2AP1 (111685155): cyclin-dependent kinase 2-associated protein 1 [K26454]

This pathway is ATP-dependent chromatin remodeling - Lucilia cuprina (Australian sheep blowfly).
KEGG pathway lcq03082
Class: Genetic Information Processing > Chromosome
